L-isoleucine biosynthesis in Candidatus Methylacidithermus pantelleriae

Class: Amino-acid biosynthesis. Proteins placed by automatic annotation (unreviewed entries).

Sub-pathway: 2-oxobutanoate from pyruvate
Step 1 of 3: (R)-citramalate synthase (EC 2.3.3.21). Genes: cimA (MPNT_560004, A0A8J2FX56)
  pyruvate + acetyl-CoA + H2O = (3R)-citramalate + CoA + H(+) [RHEA:19045]

Sub-pathway: L-isoleucine from 2-oxobutanoate
Step 1 of 4: acetolactate synthase (EC 2.2.1.6). Genes: ilvI (MPNT_30124, A0A8J2BQL0), ilvH (MPNT_30120, A0A8J2FSX1)
  2 pyruvate + H(+) = (2S)-2-acetolactate + CO2 [RHEA:25249]
Step 2 of 4: ketol-acid reductoisomerase (NADP(+)) (EC 1.1.1.86); ketol-acid reductoisomerase [NAD(P)(+)] (EC 1.1.1.383). Genes: ilvC (MPNT_30121, A0A8J2FWH9)
  (2R)-2,3-dihydroxy-3-methylbutanoate + NADP(+) = (2S)-2-acetolactate + NADPH + H(+) [RHEA:22068]
  (2R,3R)-2,3-dihydroxy-3-methylpentanoate + NADP(+) = (S)-2-ethyl-2-hydroxy-3-oxobutanoate + NADPH + H(+) [RHEA:13493]
Step 3 of 4: dihydroxy-acid dehydratase (EC 4.2.1.9). Genes: ilvD (MPNT_40044, A0A8J2BU63)
  (2R,3R)-2,3-dihydroxy-3-methylpentanoate = (S)-3-methyl-2-oxopentanoate + H2O [RHEA:27694]
  (2R)-2,3-dihydroxy-3-methylbutanoate = 3-methyl-2-oxobutanoate + H2O [RHEA:24809]
Step 4 of 4: branched-chain-amino-acid transaminase (EC 2.6.1.42). Genes: ilvE (MPNT_110046, A0A8J2FRL3)
  L-valine + 2-oxoglutarate = 3-methyl-2-oxobutanoate + L-glutamate [RHEA:24813]
  L-isoleucine + 2-oxoglutarate = (S)-3-methyl-2-oxopentanoate + L-glutamate [RHEA:24801]
  L-leucine + 2-oxoglutarate = 4-methyl-2-oxopentanoate + L-glutamate [RHEA:18321]
